UMP biosynthesis via de novo pathway in Nephromyces sp. MMRI

Class: Pyrimidine metabolism. Proteins placed by automatic annotation (unreviewed entries).

Sub-pathway: UMP from orotate
Step 2 of 2: orotidine-5'-phosphate decarboxylase (EC 4.1.1.23). Genes: A0A3Q8UCH4
  orotidine 5'-phosphate + H(+) = UMP + CO2 [RHEA:11596]
